Protein lipoylation via endogenous pathway in Nematostella vectensis

Class: Protein modification. Proteins placed by automatic annotation (unreviewed entries).

Sub-pathway: protein N(6)-(lipoyl)lysine from octanoyl-[acyl-carrier-protein]
Step 1 of 2: lipoyl(octanoyl) transferase (EC 2.3.1.181). Genes: NEMVEDRAFT_v1g139271 (A7SZM1)
  octanoyl-[ACP] + L-lysyl-[protein] = N(6)-octanoyl-L-lysyl-[protein] + holo-[ACP] + H(+) [RHEA:17665]

Not placed at a step:
Other members. Genes: NEMVEDRAFT_v1g156121 (A7TDF0)
